A KEGG organism pathway
Organism: Corynebacterium freneyi (Prokaryotes > Bacteria > Actinomycetota > Corynebacterium)
Genes are placed on KEGG's reference pathway by orthology. The organism may not use every step.

## Reaction sequence 1
(1) 5-Phospho-alpha-D-ribose 1-diphosphate <=> 1-(5-Phospho-D-ribosyl)-ATP. 1-(5-Phospho-D-ribosyl)-ATP + Diphosphate <=> ATP + 5-Phospho-alpha-D-ribose 1-diphosphate (R01071, EC 2.4.2.17). Catalysed by ATP phosphoribosyltransferase: I6L56_02830.
(2) 1-(5-Phospho-D-ribosyl)-ATP => Phosphoribosyl-AMP. 1-(5-Phospho-D-ribosyl)-ATP + H2O <=> Phosphoribosyl-AMP + Diphosphate (R04035, EC 3.6.1.31). Catalysed by phosphoribosyl-ATP pyrophosphohydrolase: I6L56_02825.
(3) Phosphoribosyl-AMP => 5-(5-Phospho-D-ribosylaminoformimino)-1-(5-phosphoribosyl)-imidazole-4-carboxamide. Phosphoribosyl-AMP + H2O <=> 5-(5-Phospho-D-ribosylaminoformimino)-1-(5-phosphoribosyl)-imidazole-4-carboxamide (R04037, EC 3.5.4.19). Catalysed by phosphoribosyl-AMP cyclohydrolase: hisI (I6L56_03665).
(4) 5-(5-Phospho-D-ribosylaminoformimino)-1-(5-phosphoribosyl)-imidazole-4-carboxamide <=> N-(5'-Phospho-D-1'-ribulosylformimino)-5-amino-1-(5''-phospho-D-ribosyl)-4-imidazolecarboxamide (R04640, EC 5.3.1.16). Catalysed by phosphoribosyl isomerase A: priA (I6L56_03680).
(5) N-(5'-Phospho-D-1'-ribulosylformimino)-5-amino-1-(5''-phospho-D-ribosyl)-4-imidazolecarboxamide => D-erythro-1-(Imidazol-4-yl)glycerol 3-phosphate. N-(5'-Phospho-D-1'-ribulosylformimino)-5-amino-1-(5''-phospho-D-ribosyl)-4-imidazolecarboxamide + L-Glutamine <=> D-erythro-1-(Imidazol-4-yl)glycerol 3-phosphate + 1-(5'-Phosphoribosyl)-5-amino-4-imidazolecarboxamide + L-Glutamate (R04558, EC 4.3.2.10). Catalysed by imidazole glycerol-phosphate synthase subunit HisF: hisF (I6L56_03670); imidazole glycerol-phosphate synthase subunit HisH: hisH (I6L56_03685).
(6) D-erythro-1-(Imidazol-4-yl)glycerol 3-phosphate => 3-(Imidazol-4-yl)-2-oxopropyl phosphate. D-erythro-1-(Imidazol-4-yl)glycerol 3-phosphate <=> 3-(Imidazol-4-yl)-2-oxopropyl phosphate + H2O (R03457, EC 4.2.1.19). Catalysed by imidazoleglycerol-phosphate dehydratase: hisB (I6L56_03710).
(7) 3-(Imidazol-4-yl)-2-oxopropyl phosphate <=> L-Histidinol phosphate. L-Histidinol phosphate + 2-Oxoglutarate <=> 3-(Imidazol-4-yl)-2-oxopropyl phosphate + L-Glutamate (R03243, EC 2.6.1.9). Catalysed by histidinol-phosphate aminotransferase: I6L56_03715, cobC (I6L56_04455), I6L56_08990.
(8) L-Histidinol phosphate => L-Histidinol. L-Histidinol phosphate + H2O <=> L-Histidinol + Orthophosphate (R03013, EC 3.1.3.15). Catalysed by histidinol-phosphatase: I6L56_05650.
(9) L-Histidinol => L-Histidinal. L-Histidinol + NAD+ <=> L-Histidinal + NADH + H+ (R03012, EC 1.1.1.23). Catalysed by histidinol dehydrogenase: hisD (I6L56_03720).
(10) L-Histidinal => L-Histidine. L-Histidinal + H2O + NAD+ <=> L-Histidine + NADH + H+ (R01163, EC 1.1.1.23). Catalysed by histidinol dehydrogenase: hisD.

The pathway described above: Histidine metabolism - Corynebacterium freneyi
KEGG pathway cfy00340
Class: Metabolism > Amino acid metabolism

## Modules complete in this genome
* Histidine biosynthesis, PRPP => histidine (M00026)
